A KEGG organism pathway
Organism: Pelagerythrobacter marensis (Prokaryotes > Bacteria > Alphaproteobacteria > Pelagerythrobacter)
Projected from a reference pathway through KEGG orthologs, so not all of it need apply to this organism.

Reactions
* L-Glutamate => L-Glutamyl 5-phosphate. ATP + L-Glutamate <=> ADP + L-Glutamyl 5-phosphate (R00239, EC 2.7.2.11). Catalysed by glutamate 5-kinase: AM2010_450, AM2010_1410.
* L-Glutamyl 5-phosphate => L-Glutamate 5-semialdehyde. L-Glutamate 5-semialdehyde + Orthophosphate + NADP+ <=> L-Glutamyl 5-phosphate + NADPH + H+ (R03313, EC 1.2.1.41). Catalysed by glutamate-5-semialdehyde dehydrogenase: AM2010_1412.

Name of this pathway: Carbapenem biosynthesis - Pelagerythrobacter marensis
KEGG pathway amx00332
Class: Metabolism > Biosynthesis of other secondary metabolites

Carbapenems are broad-spectrum beta-lactam antibiotics, which are often considered as the antibiotics of last resort. A naturally occurring carbapenem, thienamycin, was first discovered in Streptomyces cattleya. This diagram shows how a simple carbapenem, carbapenem-3-carboxylate, is synthesized from malonyl-CoA and pyrroline-5-carboxylate. For structurally complex carbapenems, such as thienamycin, olivanic acid, epi-thienamycin and carbapenems of the OA-6129 group, uncertainty remains about the mechanism and timing for the inversion of the C-5 carbapenam bridgehead, the desaturation of the C-2/C-3 bond and the attachment of the C-2 and C-6 side chains.
